L-leucine biosynthesis in Aeromonas hydrophila subsp. hydrophila ATCC 7966

Class: Amino-acid biosynthesis. Proteins placed by automatic annotation (unreviewed entries).

Sub-pathway: L-leucine from 3-methyl-2-oxobutanoate
Step 1 of 4: 2-isopropylmalate synthase (EC 2.3.3.13). Genes: leuA-2 (AHA_2722, A0KLS9)
  3-methyl-2-oxobutanoate + acetyl-CoA + H2O = (2S)-2-isopropylmalate + CoA + H(+) [RHEA:21524]
Step 3 of 4: 3-isopropylmalate dehydrogenase (EC 1.1.1.85). Genes: leuB (AHA_0881, A0KGM8)
  (2R,3S)-3-isopropylmalate + NAD(+) = 4-methyl-2-oxopentanoate + CO2 + NADH [RHEA:32271]
Step 4 of 4: branched-chain-amino-acid transaminase (EC 2.6.1.42). Genes: ilvE (AHA_4203, A0KQS5)
  L-isoleucine + 2-oxoglutarate = (S)-3-methyl-2-oxopentanoate + L-glutamate [RHEA:24801]
  L-valine + 2-oxoglutarate = 3-methyl-2-oxobutanoate + L-glutamate [RHEA:24813]
  L-leucine + 2-oxoglutarate = 4-methyl-2-oxopentanoate + L-glutamate [RHEA:18321]
